MapMan bin: Multi-process regulation > Programmed Cell Death (PCD) system > CPR5-CKI signalling pathway > regulatory nucleoporin (CPR5)
Species: Magnolia biondii
Database: MapMan bin assignment (PLAZA 5.0)
Identifier: 27.2.9.1
Parent bin: Multi-process regulation > Programmed Cell Death (PCD) system > CPR5-CKI signalling pathway

Genes assigned to this bin (1):
- MBI03_g11138_MAGBIO
